Lipoate biosynthesis in Hydrocarboniclastica marina soil36-7

Genome GCF_004851605.1 (Gammaproteobacteria); 2 of 3 orthologous groups present.

- LipA, Lipoate synthase (COG0320; EC 2.8.1.8): soil367_RS14215 (WP_136549720.1, 350 aa)
- LipB, Lipoate-protein ligase B (COG0321; EC 2.3.1.181): soil367_RS04100 (WP_136547162.1, 228 aa)
Not found in this genome: LplA (COG0095)
